Carbohydrate-active enzymes of one genome, by CAZy family (locus or protein name [GenBank protein]).
Glycoside Hydrolases (GH) in 31 proteins; GlycosylTransferases (GT) in 48 proteins; Carbohydrate Esterases (CE) in 12 proteins; Auxiliary Activitys (AA) in 3 proteins; Carbohydrate-Binding Modules (CBM) in 17 proteins

GH1 (2): bwei_4043 (BglH) [AIW86649.1]; bwei_1198 (BglC) [AIW83856.1]
GH3 (1): bwei_2036 (BglB) [AIW84677.1]
GH4 (1): bwei_4585 (CelF) [AIW87176.1]
GH13 (5): bwei_4970 (TreC) [AIW87555.1]; bwei_3849 (AmY) [AIW86457.1]; bwei_0937 (MalL) [AIW83602.1]; bwei_1451 (AmyS) [AIW84104.1]; bwei_5196 (GsJ) [AIW87741.1]
GH18 (2): bwei_1241 (ChiC) [AIW83897.1]; bwei_1349 (SleL) [AIW84005.1]
GH18+CBM2 (1): bwei_5210 (Chia1) [AIW87755.1]
GH23 (3): bwei_1522 [AIW84175.1]; bwei_3310 [AIW85928.1]; bwei_5323 [AIW87866.1]
GH25 (3): bwei_1280 (LyT) [AIW83936.1]; bwei_2697 (Ampd2) [AIW85322.1]; bwei_2709 (Ampd1) (fragment) [AIW85334.1]
GH73 (2): bwei_3207 [AIW85826.1]; bwei_5786 [AIW88291.1]
GH113 (1): bwei_1791 [AIW84436.1]
GH126 (1): bwei_4569 [AIW87162.1]
GH170 (3): bwei_4177 [AIW86783.1]; bwei_4210 [AIW86816.1]; bwei_4204 [AIW86810.1]
GHnc (2): bwei_3045 [AIW85664.1]; bwei_4331 [AIW86925.1]
GT1 (5): bwei_2943 [AIW85562.1]; bwei_2330 [AIW84961.1]; bwei_2232 [AIW84865.1]; bwei_4520 (CpsF) (fragment) [AIW87113.1]; bwei_4521 (CpsG) (fragment) [AIW87114.1]
GT2 (13): bwei_3402 (TuaG) [AIW86018.1]; bwei_4355 [AIW86949.1]; bwei_4137 [AIW86743.1]; bwei_4138 [AIW86744.1]; bwei_4350 [AIW86944.1]; bwei_3791 [AIW86400.1]; bwei_5348 [AIW87891.1]; bwei_3796 [AIW86404.1]; bwei_4353 [AIW86947.1]; bwei_4551 [AIW87144.1]; bwei_4518 [AIW87111.1]; bwei_5753 [AIW88262.1]; bwei_4519 [AIW87112.1]
GT2+GT2 (2): bwei_5270 [AIW87815.1]; bwei_5267 [AIW87812.1]
GT4 (7): bwei_3401 (fragment) [AIW86017.1]; bwei_3454 (BshA) [AIW86070.1]; bwei_0130 [AIW82807.1]; bwei_4361 [AIW86955.1]; bwei_4327 [AIW86921.1]; bwei_4515 [AIW87108.1]; bwei_5427 [AIW87960.1]
GT4+GT2 (1): bwei_5849 [AIW88353.1]
GT5 (1): bwei_0015 (GlgA) [AIW82694.1]
GT26 (1): bwei_4362 [AIW86956.1]
GT28 (4): bwei_5274 (UgtP) [AIW87819.1]; bwei_0683 [AIW83349.1]; bwei_1212 [AIW83870.1]; bwei_1044 (MurG) [AIW83708.1]
GT35 (1): bwei_0016 (GlgP) [AIW82695.1]
GT51 (6): bwei_3542 (Pbp2A) [AIW86155.1]; bwei_4408 (YwhE) [AIW87001.1]; bwei_5060 (MrcA) [AIW87644.1]; bwei_3927 [AIW86535.1]; bwei_2687 [AIW85312.1]; bwei_3441 (Pbp1A) [AIW86057.1]
GT119 (5): bwei_1043 (Ftsw5) [AIW83707.1]; bwei_1006 (Ftsw3) [AIW83671.1]; bwei_0787 (Ftsw4) [AIW83453.1]; bwei_3797 (Ftsw1) [AIW86405.1]; bwei_3960 (Ftsw2) [AIW86568.1]
GT121 (1): bwei_3403 (TuaE) [AIW86019.1]
CE4 (10): bwei_5654 (Pdab2) [AIW88165.1]; bwei_3040 (YheN) [AIW85659.1]; bwei_2096 (Pdaa2) [AIW84733.1]; bwei_1877 (PdaA) [AIW84521.1]; bwei_5248 (Pdaa4) [AIW87793.1]; bwei_4590 (Pdaa3) [AIW87181.1]; bwei_1339 (PdaB) [AIW83995.1]; bwei_3053 (PdaA) [AIW85672.1]; bwei_1151 (YlxY) [AIW83811.1]; bwei_3189 (XynA) [AIW85808.1]
CE9 (1): bwei_0896 (NagA) [AIW83561.1]
CE14 (1): bwei_3455 (Bshb1) [AIW86071.1]
AA10 (1): bwei_2205 (CbP) [AIW84838.1]
AA10+CBM5 (2): bwei_2234 (Chba2) [AIW84867.1]; bwei_2489 (Chba1) [AIW85115.1]
CBM5 (1): bwei_2503 (Chia2) [AIW85129.1]
CBM32 (1): bwei_5386 (fragment) [AIW87925.1]
CBM32+CBM32+CBM32 (1): bwei_5385 [AIW87924.1]
CBM34+GH13 (1): bwei_0938 (NplT) [AIW83603.1]
CBM41+CBM48+GH13 (1): bwei_2423 (Pula2) [AIW85049.1]
CBM48+GH13 (1): bwei_0012 (GlgB) [AIW82691.1]
CBM50 (4): bwei_3514 (YocH) [AIW86129.1]; bwei_3507 [AIW86122.1]; bwei_0513 (SafA) [AIW83180.1]; bwei_0422 (SpoviD) [AIW83089.1]
CBM50+CBM50 (1): bwei_1196 [AIW83854.1]
CBM68+CBM48+GH13 (1): bwei_0187 (PulA) [AIW82864.1]

Together, these records describe Bacillus weihenstephanensis WSBC 10204.